Gluconeogenesis in Megasphaera vaginalis (ex Srinivasan et al. 2021)

Class: Carbohydrate biosynthesis. Proteins placed by automatic annotation (unreviewed entries).

Member: fructose-bisphosphatase (EC 3.1.3.11). Genes: fbp (HMPREF1250_1504, U7UB02)
  beta-D-fructose 1,6-bisphosphate + H2O = beta-D-fructose 6-phosphate + phosphate [RHEA:11064]
Member: pyruvate, water dikinase (EC 2.7.9.2). Genes: ppsA (HMPREF1250_1531, U7UDE4)
  pyruvate + ATP + H2O = phosphoenolpyruvate + AMP + phosphate + 2 H(+) [RHEA:11364]
Member: triose-phosphate isomerase (EC 5.3.1.1). Genes: tpiA (HMPREF1250_1221, U7UER4)
  D-glyceraldehyde 3-phosphate = dihydroxyacetone phosphate [RHEA:18585]
Member: L-serine ammonia-lyase (EC 4.3.1.17). Genes: sdaAB (HMPREF1250_0341, U7UKY5)
  L-serine = pyruvate + NH4(+) [RHEA:19169]
